EMBL GEMs Desulfocapsa sulfexigens DSM 10523: Anaplerotic Reactions
Organism: Desulfocapsa sulfexigens DSM 10523
4 reactions and 6 genes.
The model file names no subsystems; reactions are grouped by the subsystem or pathway that their identifiers have in BiGG, VMH, KEGG or MetaCyc, so a group may be only a fragment of its pathway.

1. Malic enzyme (NAD), EC 1.1.1.39
   L-Malate + Nicotinamide adenine dinucleotide → CO2 + Nicotinamide adenine dinucleotide - reduced + Pyruvate  (cytosol)
   Genes: WP_015405377.1

2. Inorganic diphosphatase, EC 3.6.1.1
   H2O + Diphosphate → H+ + 2 Phosphate  (cytosol)
   Genes: WP_015402917.1 or WP_015403661.1 or WP_015405022.1 or WP_015405361.1

3. Inorganic triphosphatase, EC 3.6.1.25
   H2O + Inorganic triphosphate → H+ + Phosphate + Diphosphate  (cytosol)
   Genes: WP_015402917.1 or WP_015403661.1

4. Phosphoenolpyruvate carboxylase, EC 4.1.1.31
   CO2 + H2O + Phosphoenolpyruvate → H+ + Oxaloacetate + Phosphate  (cytosol)
   Genes: WP_015402885.1

Genes: WP_015405377.1, WP_015402917.1, WP_015403661.1, WP_015405022.1, WP_015405361.1, WP_015402885.1